Organism: Lachancea thermotolerans CBS 6340. Proteins placed by automatic annotation (unreviewed entries).

Sub-pathway: dimethylallyl diphosphate from isopentenyl diphosphate
Step 1 of 1: isopentenyl-diphosphate Delta-isomerase (EC 5.3.3.2). Genes: KLTH0D09658g (C5DET7)
  isopentenyl diphosphate = dimethylallyl diphosphate [RHEA:23284]

Pathway: dimethylallyl diphosphate biosynthesis (isoprenoid biosynthesis) in Lachancea thermotolerans CBS 6340.
